Pathway: Pyruvate metabolism - Acyrthosiphon pisum (pea aphid)
KEGG pathway api00620
Organism: Acyrthosiphon pisum (pea aphid) (Eukaryotes > Animals > Insects > other Insecta)
Derived from the reference map by orthology, which does not show that the pathway is active here.
Class: Metabolism > Carbohydrate metabolism

Pyruvate oxidation, pyruvate => acetyl-CoA (module M00307, complete in this genome)
(1) Pyruvate + Thiamin diphosphate => 2-(alpha-Hydroxyethyl)thiamine diphosphate. Pyruvate + Thiamin diphosphate <=> 2-(alpha-Hydroxyethyl)thiamine diphosphate + CO2 (R00014, EC 1.2.4.1). Catalysed by pyruvate dehydrogenase E1 component subunit alpha: 100161397, 100167586; pyruvate dehydrogenase E1 component subunit beta: 100164251.
(2) 2-(alpha-Hydroxyethyl)thiamine diphosphate + Enzyme N6-(lipoyl)lysine <=> [Dihydrolipoyllysine-residue acetyltransferase] S-acetyldihydrolipoyllysine + Thiamin diphosphate (R03270, EC 1.2.4.1). Catalysed by pyruvate dehydrogenase E1 component subunit alpha: 100161397, 100167586; pyruvate dehydrogenase E1 component subunit beta: 100164251.
(3) [Dihydrolipoyllysine-residue acetyltransferase] S-acetyldihydrolipoyllysine <=> Acetyl-CoA + Enzyme N6-(dihydrolipoyl)lysine. Acetyl-CoA + Enzyme N6-(dihydrolipoyl)lysine <=> CoA + [Dihydrolipoyllysine-residue acetyltransferase] S-acetyldihydrolipoyllysine (R02569, EC 2.3.1.12). Catalysed by pyruvate dehydrogenase E2 component (dihydrolipoyllysine-residue acetyltransferase): muc (100160041), 100167278.
Alternative to steps 1-3: Pyruvate => Acetyl-CoA. Pyruvate + CoA + NAD+ <=> Acetyl-CoA + CO2 + NADH + H+ (R00209, EC 1.2.1.104). Catalysed by pyruvate dehydrogenase E1 component subunit alpha: 100161397, 100167586; pyruvate dehydrogenase E1 component subunit beta: 100164251; dihydrolipoyl dehydrogenase: 100162429; pyruvate dehydrogenase E2 component (dihydrolipoyllysine-residue acetyltransferase): muc, 100167278.
(4) Enzyme N6-(dihydrolipoyl)lysine <=> Enzyme N6-(lipoyl)lysine. Enzyme N6-(dihydrolipoyl)lysine + NAD+ <=> Enzyme N6-(lipoyl)lysine + NADH + H+ (R07618, EC 1.8.1.4). Catalysed by dihydrolipoyl dehydrogenase: 100162429.

Further reactions
(S)-Malate <=> Pyruvate + CO2. (S)-Malate + NADP+ <=> Pyruvate + CO2 + NADPH + H+ (R00216, EC 1.1.1.40). Catalysed by malate dehydrogenase (oxaloacetate-decarboxylating)(NADP+): 100163010, 100165091.
Oxaloacetate <=> (S)-Malate. (S)-Malate + NAD+ <=> Oxaloacetate + NADH + H+ (R00342, EC 1.1.1.37). Catalysed by malate dehydrogenase: 100160021, 100163431, 100163591; malate dehydrogenase: Mdh2 (100145825).
Phosphoenolpyruvate => Pyruvate. ATP + Pyruvate <=> ADP + Phosphoenolpyruvate (R00200, EC 2.7.1.40). Catalysed by pyruvate kinase: 100161533, 100162578, 100163284, 100568549, 100573755.
Acetyl phosphate => Acetate. Acetyl phosphate + H2O <=> Acetate + Orthophosphate (R00317, EC 3.6.1.7). Catalysed by acylphosphatase: 100160410, 100160582.
Acetate <=> Acetyl adenylate. ATP + Acetate <=> Diphosphate + Acetyl adenylate (R00316, EC 6.2.1.1). Catalysed by acetyl-CoA synthetase: AcCoAS (100163785).
Acetyl adenylate <=> Acetyl-CoA. Acetyl adenylate + CoA <=> AMP + Acetyl-CoA (R00236, EC 6.2.1.1). Catalysed by acetyl-CoA synthetase: AcCoAS.
Acetyl-CoA => Acetoacetyl-CoA. 2 Acetyl-CoA <=> CoA + Acetoacetyl-CoA (R00238, EC 2.3.1.9). Catalysed by acetyl-CoA C-acetyltransferase: 100161259, Acat1 (100162752), 100162815, 100164451, 100165942.
Pyruvate => Oxaloacetate. ATP + Pyruvate + HCO3- <=> ADP + Orthophosphate + Oxaloacetate (R00344, EC 6.4.1.1). Catalysed by pyruvate carboxylase: PCB (100162105).
Acetyl-CoA => Malonyl-CoA. ATP + Acetyl-CoA + HCO3- <=> ADP + Orthophosphate + Malonyl-CoA (R00742, EC 6.4.1.2). Catalysed by acetyl-CoA carboxylase / biotin carboxylase 1: ACC (100164739).
Phosphoenolpyruvate => Pyruvate. Nucleoside triphosphate + Pyruvate <=> NDP + Phosphoenolpyruvate (R02320, EC 2.7.1.40). Catalysed by pyruvate kinase: 100161533, 100162578, 100163284, 100568549, 100573755.
Oxaloacetate <=> Phosphoenolpyruvate. GTP + Oxaloacetate <=> GDP + Phosphoenolpyruvate + CO2 (R00431, EC 4.1.1.32). Catalysed by phosphoenolpyruvate carboxykinase (GTP): 100160700.
Oxaloacetate <=> Phosphoenolpyruvate. ITP + Oxaloacetate <=> IDP + Phosphoenolpyruvate + CO2 (R00726, EC 4.1.1.32). Catalysed by phosphoenolpyruvate carboxykinase (GTP): 100160700.
(S)-Malate <=> Fumarate. (S)-Malate <=> Fumarate + H2O (R01082, EC 4.2.1.2). Catalysed by fumarate hydratase, class II: 100166380.
Ethanol <=> Acetaldehyde. Ethanol + NADP+ <=> Acetaldehyde + NADPH + H+ (R00746, EC 1.1.1.2). Catalysed by alcohol dehydrogenase (NADP+): 100159357.
Acetaldehyde <=> Acetate. Acetaldehyde + NAD+ + H2O <=> Acetate + NADH + H+ (R00710, EC 1.2.1.3). Catalysed by aldehyde dehydrogenase (NAD+): 100162800, 100164885, Aldh-III (100168209), Aldh (100169093), 100572734; aldehyde dehydrogenase family 7 member A1: Aldh7A1 (100159019).
Ethanol <=> Acetaldehyde. Ethanol + NAD+ <=> Acetaldehyde + NADH + H+ (R00754, EC 1.1.1.1). Catalysed by S-(hydroxymethyl)glutathione dehydrogenase / alcohol dehydrogenase: Fdh (100164837).
(R)-S-Lactoylglutathione => (R)-Lactate. (R)-S-Lactoylglutathione + H2O <=> Glutathione + (R)-Lactate (R01736, EC 3.1.2.6). Catalysed by hydroxyacylglutathione hydrolase: tzn (100160603).
(R)-Lactaldehyde <=> Methylglyoxal. (R)-Lactaldehyde + NAD+ <=> Methylglyoxal + NADH + H+ (R02527, EC 1.1.1.79). Catalysed by glyoxylate/hydroxypyruvate reductase: 100160394, 100160724, 100162566, 100167268, 100571998.

Other genes on the map
100161022: fumarylacetoacetate hydrolase domain-containing protein 2 [K29029; EC 5.3.2.2]

Compounds on the reference map, across all species
Pyruvate; Acetyl-CoA; Acetate; Oxaloacetate; Succinate; Formate; Thiamin diphosphate; Phosphoenolpyruvate; Malonyl-CoA; Acetaldehyde; Fumarate; (S)-Malate; (S)-Lactate; Acetyl phosphate; (R)-Lactate; Acetoacetyl-CoA; (S)-Lactaldehyde; Ethanol; Methylglyoxal; (R)-Lactaldehyde; (R)-2-Hydroxybutane-1,2,4-tricarboxylate; (R)-2-Ethylmalate; alpha-Isopropylmalate; Acetylenedicarboxylate; (R)-S-Lactoylglutathione; 2-Hydroxyethylenedicarboxylate; 2-(alpha-Hydroxyethyl)thiamine diphosphate; Acetyl adenylate; 2-Propylmalate; Enzyme N6-(lipoyl)lysine; Enzyme N6-(dihydrolipoyl)lysine; [Dihydrolipoyllysine-residue acetyltransferase] S-acetyldihydrolipoyllysine

Modules complete in this genome
Pyruvate oxidation, pyruvate => acetyl-CoA (M00307)

Related pathways
Glycolysis / Gluconeogenesis; Citrate cycle (TCA cycle); Fatty acid biosynthesis; Alanine, aspartate and glutamate metabolism; Glycine, serine and threonine metabolism; Valine, leucine and isoleucine biosynthesis; Glyoxylate and dicarboxylate metabolism; Propanoate metabolism; Butanoate metabolism; Nicotinate and nicotinamide metabolism
